# Photosynthesis > photophosphorylation > photosystem II > photosynthetic acclimation > non-photochemical quenching (NPQ) > qH-type antenna quenching > NPQ-regulatory protein (ROQH1)

Organism: Chara braunii
Source: MapMan bin assignment (PLAZA 5.0)

Genes assigned to this bin (1):
- CBR_g3452

Identifier: 1.1.1.5.3.2.3
Parent bin: Photosynthesis > photophosphorylation > photosystem II > photosynthetic acclimation > non-photochemical quenching (NPQ) > qH-type antenna quenching
